NAD salvage pathway I (PNC VI cycle) in Undaria pinnatifida
Subsystem of phaeogem Undaria pinnatifida, a genome-scale metabolic model of Undaria pinnatifida. It holds 4 reactions and 7 genes.

reaction | equation | compartment | EC | gene rule | PMID
NICOTINATEPRIBOSYLTRANS-RXN: Nicotinate D-ribonucleotide:pyrophosphate phosphoribosyltransferase | nicotinate + 5-phospho-α-D-ribose 1-diphosphate + ATP + H2O -> β-nicotinate D-ribonucleotide + diphosphate + ADP + phosphate | cytosol | - | (UNPIN0761CG0110 and UNPIN1887CG0010) or (UNPIN0761CG0120) or (UNPIN0761CG0120 and UNPIN0761CG0110 and UNPIN1887CG0010) | -
NICONUCADENYLYLTRAN-RXN: ATP:nicotinamide-nucleotide adenylyltransferase | β-nicotinate D-ribonucleotide + ATP + H+ -> nicotinate adenine dinucleotide + diphosphate | cytosol | - | (UNPIN0175CG0090) or (UNPIN0912CG0020) or (UNPIN0639CG0120) | -
NAD-SYNTH-GLN-RXN: Deamido-NAD+:L-glutamine amido-ligase (AMP-forming) | ATP + nicotinate adenine dinucleotide + L-glutamine + H2O -> H+ + L-glutamate + AMP + diphosphate + NAD+ | cytosol | - | UNPIN0002CG0460 | -
NAD-SYNTH-NH3-RXN: NAD+ synthase | ammonium + ATP + nicotinate adenine dinucleotide -> AMP + diphosphate + NAD+ + H+ | cytosol | - | UNPIN0002CG0460 | -

Genes: UNPIN0002CG0460, UNPIN0175CG0090, UNPIN0912CG0020, UNPIN0639CG0120, UNPIN0761CG0110, UNPIN1887CG0010, UNPIN0761CG0120